# Benzoate degradation - Candidatus Thiocaldithrix dubininis
KEGG pathway tdu00362
Organism: Candidatus Thiocaldithrix dubininis (Prokaryotes > Bacteria > other Gammaproteobacteria > Thiocaldithrix)
The steps and any description are KEGG's general ones. This genome's genes are matched to them by orthology.
Class: Metabolism > Xenobiotics biodegradation and metabolism

Reactions
* Cyclohexane-1-carboxylate => trans-4-Hydroxycyclohexanecarboxylate. Cyclohexane-1-carboxylate + 2 Reduced ferredoxin + Oxygen + 2 H+ <=> trans-4-Hydroxycyclohexanecarboxylate + 2 Oxidized ferredoxin + H2O (R13327, EC 1.14.15.40). Catalysed by ferredoxin, 2Fe-2S: fdx (QJT80_09765).
* 2-Hydroxymuconate <=> gamma-Oxalocrotonate (R03966, EC 5.3.2.6). Catalysed by 4-oxalocrotonate tautomerase: QJT80_05550.
* 3-Oxoadipyl-CoA => Succinyl-CoA + Acetyl-CoA. Succinyl-CoA + Acetyl-CoA <=> CoA + 3-Oxoadipyl-CoA (R00829, EC 2.3.1.16). Catalysed by acetyl-CoA acyltransferase: QJT80_02950.
* 3-Hydroxypimeloyl-CoA => 3-Oxopimeloyl-CoA. 3-Hydroxypimeloyl-CoA + NAD+ <=> 3-Oxopimeloyl-CoA + NADH + H+ (R05305, EC 1.1.1.35). Catalysed by 3-hydroxyacyl-CoA dehydrogenase: QJT80_02945.
* 3-Oxopimeloyl-CoA => Glutaryl-CoA. 3-Oxopimeloyl-CoA + CoA <=> Glutaryl-CoA + Acetyl-CoA (R05586, EC 2.3.1.16). Catalysed by acetyl-CoA acyltransferase: QJT80_02950.
* Acetoacetyl-CoA => Acetyl-CoA. 2 Acetyl-CoA <=> CoA + Acetoacetyl-CoA (R00238, EC 2.3.1.16, 2.3.1.9). Catalysed by acetyl-CoA C-acetyltransferase: QJT80_04910, QJT80_06185; acetyl-CoA acyltransferase: QJT80_02950.
